MapMan bin: Protein homeostasis > ubiquitin-proteasome system > N-degron pathways > Ac/N-degron pathway > Doa10 E3 ubiquitin ligase complex > E3 ubiquitin ligase component Doa10
Species: Aegilops tauschii
Database: MapMan bin assignment (PLAZA 5.0)
Identifier: 19.2.1.1.1.1
Parent bin: Protein homeostasis > ubiquitin-proteasome system > N-degron pathways > Ac/N-degron pathway > Doa10 E3 ubiquitin ligase complex

Genes assigned to this bin (7):
- AET7Gv21279000
- AET1Gv21019300
- AET5Gv20933600
- AET7Gv20865500
- AET1Gv21018800
- AET1Gv20793900
- AET1Gv21019100
